Organism: Eucalyptus grandis
Source: MapMan bin assignment (PLAZA 5.0)

Genes assigned to this bin (4):
Eucgr.A00153 LOC104419358 LOC104419498 LOC104425972

MapMan bin: Protein biosynthesis > ribosome biogenesis > small ribosomal subunit (SSU) > SSU proteome > component RPS9
Identifier: 17.1.3.1.10
Parent bin: Protein biosynthesis > ribosome biogenesis > small ribosomal subunit (SSU) > SSU proteome
